Base excision repair - Micrococcus lylae
KEGG pathway mly03410
Organism: Micrococcus lylae (Prokaryotes > Bacteria > Actinomycetota > Micrococcus)
The steps and any description are KEGG's general ones. This genome's genes are matched to them by orthology.
Only part of this genome's gene assignments is listed here.
Class: Genetic Information Processing > Replication and repair

Base excision repair (BER) is the predominant DNA damage repair pathway for the processing of small base lesions, derived from oxidation and alkylation damages. BER is normally defined as DNA repair initiated by lesion-specific DNA glycosylases and completed by either of the two sub-pathways: short-patch BER where only one nucleotide is replaced and long-patch BER where 2-13 nucleotides are replaced. Each sub-pathway of BER relies on the formation of protein complexes that assemble at the site of the DNA lesion and facilitate repair in a coordinated fashion. This process of complex formation appears to provide an increase in specificity and efficiency to the BER pathway, thereby facilitating the maintenance of genome integrity by preventing the accumulation of highly toxic repair intermediates.

## Genes
* CJ228_000190: exodeoxyribonuclease III [K01142; EC 3.1.11.2]
* CJ228_010320: exodeoxyribonuclease III [K01142; EC 3.1.11.2]
* CJ228_001875: DNA-3-methyladenine glycosylase I [K01246; EC 3.2.2.20]
* ligA (CJ228_000760): NAD-dependent DNA ligase LigA [K01972; EC 6.5.1.2]
* polA (CJ228_003265): DNA polymerase I [K02335; EC 2.7.7.7]
* CJ228_010105: A/G-specific adenine glycosylase [K03575; EC 3.2.2.31]
* CJ228_011715: uracil-DNA glycosylase [K03648; EC 3.2.2.27]
* CJ228_010030: DNA-3-methyladenine glycosylase [K03652; EC 3.2.2.21]
* CJ228_002750: DNA-formamidopyrimidine glycosylase family protein [K05522; EC 3.2.2.-, 4.2.99.18]
* CJ228_011015: DNA-formamidopyrimidine glycosylase family protein [K05522; EC 3.2.2.-, 4.2.99.18]
* mutM (CJ228_002385): bifunctional DNA-formamidopyrimidine glycosylase/DNA-(apurinic or apyrimidinic site) lyase [K10563; EC 3.2.2.23, 4.2.99.18]
* nth (CJ228_006770): endonuclease III [K10773; EC 3.2.2.-, 4.2.99.18]
